Organism: Davidia involucrata
Source: MapMan bin assignment (PLAZA 5.0)

Genes assigned to this bin (3):
- Dinv21876
- Dinv21877
- Dinv34517

MapMan bin: Protein translocation > chloroplast > outer envelope TOC translocation system > receptor GTPase (Toc33/Toc34)
Identifier: 23.1.2.3
Parent bin: Protein translocation > chloroplast > outer envelope TOC translocation system
